Organism: Panicum virgatum
Source: SwitchgrassCyc enzyme list, placed on PMN pathways by enzyme name (computationally predicted pathway/genome database)

Steps:
1. ATP + L-methionine + H2O => S-adenosyl-L-methionine + phosphate + diphosphate (EC 2.5.1.6)
   enzyme: methionine adenosyltransferase, encoded by Pavir.3NG187374, Pavir.5NG344500, Pavir.5NG209700, Pavir.9KG015156, Pavir.3KG131900, Pavir.5KG263300, Pavir.5KG215200, Pavir.9NG074700
2. S-adenosyl-L-methionine => H+ + S-methyl-5'-thioadenosine + 1-aminocyclopropane-1-carboxylate (EC 4.4.1.14)
   enzyme: 1-aminocyclopropane-1-carboxylate synthase, encoded by Pavir.7KG309900, Pavir.4KG115844, Pavir.5NG035800, Pavir.3NG176947, Pavir.9KG039146, Pavir.3KG195800, Pavir.7NG301900, Pavir.9NG123000, Pavir.5KG052700, Pavir.4NG021900
3. S-methyl-5'-thioadenosine + H2O => 5-(methylsulfanyl)-D-ribose + adenine (EC 3.2.2.9, 3.2.2.16)
   enzyme: 5'-methylthioadenosine nucleosidase, encoded by Pavir.4KG005600, Pavir.4KG005700, Pavir.3KG080700, Pavir.4NG009000
4. ATP + 5-(methylsulfanyl)-D-ribose => H+ + ADP + S-methyl-5-thio-α-D-ribose 1-phosphate (EC 2.7.1.100)
   enzyme: MTR kinase, encoded by Pavir.7KG385100, Pavir.7NG432500
5. S-methyl-5-thio-α-D-ribose 1-phosphate => 5-(methylsulfanyl)-ribulose 1-phosphate (EC 5.3.1.23)
   enzyme: 5-methylthioribose-1-phosphate isomerase, encoded by Pavir.8KG157200, Pavir.8NG182500
6. 5-(methylsulfanyl)-ribulose 1-phosphate => 5-(methylsulfanyl)-2,3-dioxopentyl 1-phosphate + H2O (EC 4.2.1.109)
   enzyme: methylthioribulose-1-phosphate dehydratase, encoded by Pavir.8KG210508, Pavir.5NG159300, Pavir.5KG153800, Pavir.8NG240001, Pavir.8NG239500
7. 5-(methylsulfanyl)-2,3-dioxopentyl 1-phosphate => H+ + 2-hydroxy-5-(methylsulfanyl)-3-oxopent-1-enyl 1-phosphate (EC 5.3.2.5)
   enzyme: 2,3-diketo-5-methylthio-1-phosphopentane enolase, encoded by Pavir.8KG210508, Pavir.5KG153800, Pavir.8NG239500
8. 2-hydroxy-5-(methylsulfanyl)-3-oxopent-1-enyl 1-phosphate + H2O => 1,2-dihydroxy-5-(methylsulfanyl)pent-1-en-3-one + phosphate (EC 3.1.3.87)
   enzyme: 2-hydroxy-3-keto-5-methylthiopentenyl-1- phosphate phosphatase, encoded by Pavir.8KG210508, Pavir.5KG153800, Pavir.8NG239500
9. 1,2-dihydroxy-5-(methylsulfanyl)pent-1-en-3-one + dioxygen => H+ + 4-(methylsulfanyl)-2-oxobutanoate + formate (EC 1.13.11.54)
   enzyme: 1,2-dihydroxy-5-(methylthio)pent-1-en-3-one:oxygen oxidoreductase (formate-forming), encoded by Pavir.9NG317000, Pavir.9NG739500, Pavir.7KG013000, Pavir.9KG208100, Pavir.9KG599300, Pavir.9KG195700, Pavir.9NG317300
10. 2-oxoglutaramate + L-methionine <=> L-glutamine + 4-(methylsulfanyl)-2-oxobutanoate (EC 2.6.1)
   enzyme: 2-oxo-4-methylthiobutanoate-glutamine aminotransferase, encoded by Pavir.2KG349200, Pavir.9KG180500, Pavir.9NG293600, Pavir.2NG350400
11. 2-oxoglutaramate + H2O => 2-oxoglutarate + ammonium (EC 3.5.1.3, 3.5.1.111)
   enzyme: 2-oxoglutaramate amidase, encoded by Pavir.4KG175300, Pavir.6NG300600

Genes (44): Pavir.3NG187374, Pavir.5NG344500, Pavir.5NG209700, Pavir.9KG015156, Pavir.3KG131900, Pavir.5KG263300, Pavir.5KG215200, Pavir.9NG074700, Pavir.7KG309900, Pavir.4KG115844, Pavir.5NG035800, Pavir.3NG176947, Pavir.9KG039146, Pavir.3KG195800, Pavir.7NG301900, Pavir.9NG123000, Pavir.5KG052700, Pavir.4NG021900, Pavir.4KG005600, Pavir.4KG005700, Pavir.3KG080700, Pavir.4NG009000, Pavir.7KG385100, Pavir.7NG432500, Pavir.8KG157200, Pavir.8NG182500, Pavir.8KG210508, Pavir.5NG159300, Pavir.5KG153800, Pavir.8NG240001, Pavir.8NG239500, Pavir.9NG317000, Pavir.9NG739500, Pavir.7KG013000, Pavir.9KG208100, Pavir.9KG599300, Pavir.9KG195700, Pavir.9NG317300, Pavir.2KG349200, Pavir.9KG180500, Pavir.9NG293600, Pavir.2NG350400, Pavir.4KG175300, Pavir.6NG300600

This is the pathway L-methionine salvage cycle II (plants)

Identifier: PWY-7270
Synonyms: 5'-methylthioadenosine cycle; superpathway of L-methionine recycling (plants); MTA cycle; Yang cycle
Pathway class: L-methionine Salvage
Sub-pathways: S-methyl-5-thio-α-D-ribose 1-phosphate degradation I; S-methyl-5'-thioadenosine degradation I; S-adenosyl-L-methionine biosynthesis
Linked pathways: S-adenosyl-L-methionine -> spermidine biosynthesis I -> spermine biosynthesis; 1-aminocyclopropane-1-carboxylate -> ethylene biosynthesis I (plants)
Evidence in the reference record: experimental
References: PMID 19946895, 20345605

Summary (from the reference record of this pathway):
The biosynthesis of several important metabolites involves the consumption of L-methionine through the utilization of S-adenosyl-L-methionine (SAM), in a reaction that releases S-methyl-5'-thioadenosine (MTA). These metabilites include polyamines (see spermine biosynthesis, spermidine biosynthesis I and aminopropylcadaverine biosynthesis), ethene (see ethylene biosynthesis I (plants)), and bacterial auto-inducers (see autoinducer AI-1 biosynthesis). S-methyl-5'-thioadenosine is a strong inhibitor of polyamine biosynthesis and transmethylation reactions, and its concentration is tightly regulated through the methionine salvage cycle, where MTA is recycled through a series of reactions back to L-methionine. The methionine salvage pathway, also called the Yang cycle, is present with some variations in all types of organisms [PMID 19946895] (Escherichia coli is a notorious exception). It has been partially characterized from a number of organisms, including bacteria [PMID 8227039, 7852397, 8694776, 9880484, 11371200], plants, yeast [PMID 3906034], protozoal parasites [PMID 8585735, 11443076] and rat [PMID 7007366, 7068632, 7852397]. The pathway was best studied in the Gram-negative bacterium Klebsiella pneumoniae. While most of the pathway is conserved among all organisms, several variants exist that differ in the initial steps of the pathway, between S-methyl-5'-thioadenosine (MTA) and 5-methylthioribulose 1-phosphate (MTRP). These variants, describing bacteria and plants, higher eukaryotes, and protozoa, are described by several pathways under S-methyl-5'-thioadenosine Degradation. This metabolic differences in the early steps of the methionine salvage pathway are being exploited for developing new drugs targeted against pathogenic microorganisms [PMID 2854458, 2153115, 1929327]. Several variants of the methionine salvage cycle are available in MetaCyc. The pathway shown here operates in plants and includes a reaction leading to ethene biosynthesis. About This Pathway The pathway shown here depicts the formation of MTA by the production of ethene, although MTA is also formed during the biosynthesis of other compounds, such polyamines (as described in L-methionine salvage cycle I (bacteria and plants)) and phytosiderophores (as described in 2'-deoxymugineic acid phytosiderophore biosynthesis). The pathway was discovered in plants by Baur and Yang while studying ethylene biosynthesis in apple fruit tissue. They noticed that although initial methionine quantities were only sufficient for the production of ethylene for a few hours, ethylene was being produced for months. Since no volatile sulfur was detected, they had concluded that the methionine pool had to be replenished during ethylene production. Indeed, the pathway plays an important role in plants by preventing the depletion of methionine pools during times of ethylene production. When 1-aminocyclopropane-1-carboxylate is siphoned off to produce ethylene, the methylthio group of S-methyl-5'-thioadenosine (MTA) is recycled to methionine via this pathway. Unlike in higher eukaryotes, where the recycling of MTA to methionine starts with phosphorolytic cleavage by EC 2.4.2.28, S-methyl-5′-thioadenosine phosphorylase to yield S-methyl-5-thio-α-D-ribose 1-phosphate, in most bacteria and plants this conversion is achieved by the action of two enzymes - EC 3.2.2.16, methylthioadenosine nucleosidase and EC 2.7.1.100, S-methyl-5-thioribose kinase, via the intermediate S-methyl-5-thio-D-ribose [PMID 8694776, 10574451] (see S-methyl-5'-thioadenosine degradation I). Once S-methyl-5-thio-α-D-ribose 1-phosphate is formed, it is recycled back to L-methionine in 6 steps, comprising an isomerase, a dehydratase, an enolase, a phosphatase, an oxygenase, and a transaminase. The last enzyme, a glutamine-dependent transaminase, produces the byproduct 2-oxoglutaramate, which is believed to be toxic. Thus an additional enzyme, an ω-amidase that converts the latter to 2-oxoglutarate, is also considered a part of the pathway [PMID 24837359]. A note about EC 1.13.11.54, acireductone dioxygenase [iron(II)-requiring] The reaction catalyzed by EC 1.13.11.54, acireductone dioxygenase [iron(II)-requiring], can occur non-enzymatically in the presence of air. It is yet unknown whether the non-enzymatic reaction occurs in vivo [PMID 7852397]. If the enzyme that usually catalyzes this reaction binds a Ni2+ instead of Fe2+, it catalyzes a different reaction (EC 1.13.11.53, acireductone dioxygenase (Ni2+-requiring)), forming a shunt of the methionine salvage pathway (see 3-methylthiopropanoate biosynthesis) [PMID 7852397, 9880484, 11371200]. While the purpose of this shunt is yet unknown, it has been suggested that it may provide a mechanism for regulating L-methionine levels in vivo [PMID 11371200].
